# Amino acid metabolism > degradation > branched-chain amino acid > leucine > methylcrotonoyl-CoA carboxylase heterodimer > subunit alpha

Organism: Brassica rapa
Source: MapMan bin assignment (PLAZA 5.0)

Genes assigned to this bin (1):
- BraA09t42171Z

Identifier: 4.2.7.5.1.1
Parent bin: Amino acid metabolism > degradation > branched-chain amino acid > leucine > methylcrotonoyl-CoA carboxylase heterodimer
